A KEGG organism pathway
Organism: Paralcaligenes sp. KSB-10 (Prokaryotes > Bacteria > Betaproteobacteria > Paralcaligenes)
Genes are placed on KEGG's reference pathway by orthology. The organism may not use every step.

Interactions and regulation (reference wiring, genes placed by orthology):
  Key: -> activation, -| inhibition, => induced expression, =| repressed expression, --- binding, -+- dissociation, ..> indirect effect, -/- lost interaction, ... state change.
  beta-Lactam antibiotics -| LSG25_16740 [mrcA]; mrdA; LSG25_08135 [ftsI]; the complex of LSG25_09125 [acrB]/LSG25_03145 [acrB]/LSG25_03795 [acrB] + LSG25_09130 [acrA]/LSG25_03150 [acrA]/LSG25_03800 [acrA] + LSG25_09120 [oprM]/LSG25_03140 [oprM]
  beta-Lactam antibiotics -> LSG25_18275 [ampG] (indirect effect)
  LSG25_18275 [ampG] -> nagZ (indirect effect)

Genes:
  LSG25_18275: muropeptide transporter [K08218]
  nagZ (LSG25_04400): beta-N-acetylhexosaminidase [K01207; EC 3.2.1.52]
  LSG25_09130: efflux RND transporter periplasmic adaptor subunit [K03585]
  LSG25_03150: efflux RND transporter periplasmic adaptor subunit [K03585]
  LSG25_03800: efflux RND transporter periplasmic adaptor subunit [K03585]
  LSG25_09125: efflux RND transporter permease subunit [K18138]
  LSG25_03145: multidrug efflux RND transporter permease subunit [K18138]
  LSG25_03795: efflux RND transporter permease subunit [K18138]
  LSG25_09120: efflux transporter outer membrane subunit [K18139]
  LSG25_03140: efflux transporter outer membrane subunit [K18139]
  LSG25_16740: PBP1A family penicillin-binding protein [K05366; EC 2.4.99.28, 3.4.16.4]
  mrdA (LSG25_12155): penicillin-binding protein 2 [K05515; EC 3.4.16.4]
  LSG25_08135: penicillin-binding protein 2 [K03587; EC 3.4.16.4]

The pathway described above: beta-Lactam resistance - Paralcaligenes sp. KSB-10
KEGG pathway park01501
Class: Human Diseases > Drug resistance: antimicrobial
